Pathway: Bacterial secretion system - Paludibacter propionicigenes
KEGG pathway ppn03070
Organism: Paludibacter propionicigenes (Prokaryotes > Bacteria > Bacteroidota > Paludibacter)
Derived from the reference map by orthology, which does not show that the pathway is active here.
Class: Environmental Information Processing > Membrane transport

Gram-negative bacteria secrete a wide range of proteins whose functions include biogenesis of organelles, such as pilli and flagella, nutrient acquisition, virulence, and efflux of drugs and other toxins. Six distinct secretion systems have been shown to mediate protein export through the inner and outer membranes of Gram-negative bacteria. These pathways are highly conserved throughout the Gram-negative bacterial species. In Gram-positive bacteria, secreted proteins are commonly translocated across the single membrane by the Sec pathway or the two-arginine (Tat) pathway.

Genes
Palpr_2698: outer membrane efflux protein [K12340]
Palpr_0091: outer membrane efflux protein [K12340]
Palpr_0389: outer membrane efflux protein [K12340]
Palpr_0172: outer membrane efflux protein [K12340]
Palpr_0262: outer membrane efflux protein [K12340]
Palpr_2728: outer membrane efflux protein [K12340]
Palpr_1992: protein translocase subunit secF;protein translocase subunit secD [K12257]
Palpr_1719: preprotein translocase, SecE subunit [K03073]
Palpr_1179: protein translocase subunit secG [K03075]
Palpr_2477: protein translocase subunit secY/sec61 alpha [K03076]
Palpr_0595: protein translocase subunit yajC [K03210]
Palpr_2886: protein translocase subunit yidC [K03217]
Palpr_0379: protein translocase subunit secA [K03070; EC 7.4.2.8]
Palpr_1172: signal recognition particle-docking protein FtsY [K03110]
Palpr_0882: protein export chaperone SecB [K03071]
Palpr_1229: signal recognition particle subunit FFH/SRP54 (srp54) [K03106; EC 3.6.5.4]
Palpr_1390: twin-arginine translocation protein, TatA/E family subunit [K03116]
Palpr_1391: Sec-independent protein translocase TatC [K03118]
